A KEGG organism pathway
Organism: Vibrio iocasae (Prokaryotes > Bacteria > other Gammaproteobacteria > Vibrio)
The steps and any description are KEGG's general ones. This genome's genes are matched to them by orthology.
Only part of this genome's gene assignments is listed here.

[Interactions and regulation (reference wiring, genes placed by orthology)]
beta-Lactam antibiotics inhibits mrdA, SNR28_23885 [ftsI] and the complex of SNR28_20660 [acrA] + SNR28_16540 [oprM].
beta-Lactam antibiotics indirectly activates oppB/oppC/oppF.
oppB/oppC/oppF indirectly activates nagZ.

[Genes]
nagZ (SNR28_23145): beta-N-acetylhexosaminidase [K01207; EC 3.2.1.52]
SNR28_20660: efflux RND transporter periplasmic adaptor subunit [K03585]
SNR28_23885: penicillin-binding transpeptidase domain-containing protein [K03587; EC 3.4.16.4]
mrdA (SNR28_13500): penicillin-binding protein 2 [K05515; EC 3.4.16.4]
oppF (SNR28_20690): oligopeptide transport system ATP-binding protein [K10823]
oppB (SNR28_20705): oligopeptide transport system permease protein [K15581]
oppC (SNR28_20700): oligopeptide transport system permease protein [K15582]
SNR28_16540: TolC family protein [K18139]

Name of this pathway: beta-Lactam resistance - Vibrio iocasae
KEGG pathway vic01501
Class: Human Diseases > Drug resistance: antimicrobial
